superpathway of gibberellin GA12 biosynthesis

Organism: Camellia sinensis
Source: TeaCyc enzyme list, placed on PMN pathways by enzyme name (computationally predicted pathway/genome database)

Reaction steps:
[ent-kaurene biosynthesis I]
1. geranylgeranyl diphosphate => (-)-ent-copalyl diphosphate (EC 5.5.1.13; 5.5.1.13-RXN)
   enzyme: ent-copalyl diphosphate synthase, encoded by CSS0018744
2. (-)-ent-copalyl diphosphate => diphosphate + ent-kaurene (EC 4.2.3.19; 4.2.3.19-RXN)
   enzyme: ent-kaurene synthase, encoded by CSS0023808, CSS0004434, CSS0029546, CSS0034333
[GA12 biosynthesis]
3. H+ + ent-kaurene + dioxygen + NADPH => H2O + NADP+ + ent-kaurenol (EC 1.14.13.78; 1.14.13.78-RXN)
   no enzyme is linked to this step in the database
4. ent-kaurenol + NADPH + H+ + dioxygen => ent-kaurenal + NADP+ + 2 H2O (EC 1.14.13.78; RXN-5242)
   no enzyme is linked to this step in the database
5. ent-kaurenal + NADPH + dioxygen => ent-kaur-16-en-19-oate + NADP+ + H2O (EC 1.14.13.78; RXN-7580)
   enzyme: ent-kaur-16-en-19-al oxidase, encoded by CSS0041517, CSS0008797
6. H+ + ent-kaur-16-en-19-oate + dioxygen + NADPH => ent-7α-hydroxykaur-16-en-19-oate + H2O + NADP+ (EC 1.14.13.79; 1.14.13.79-RXN)
   no enzyme is linked to this step in the database
7. ent-7α-hydroxykaur-16-en-19-oate + NADPH + H+ + dioxygen => gibberellin A12-aldehyde + NADP+ + 2 H2O (EC 1.14.13.79; RXN1F-160)
   no enzyme is linked to this step in the database
8. gibberellin A12-aldehyde + NADPH + dioxygen => gibberellin A12 + NADP+ + H2O (EC 1.14.13.79; RXN1F-161)
   no enzyme is linked to this step in the database

Genes (7): CSS0018744, CSS0023808, CSS0004434, CSS0029546, CSS0034333, CSS0041517, CSS0008797

Identifier: PWY-5053
Pathway class: Gibberellin and Gibberellin Precursor Biosynthesis
Sub-pathways: GA12 biosynthesis; ent-kaurene biosynthesis I
Linked pathways: geranylgeranyl diphosphate -> geranylgeranyl diphosphate biosynthesis
Evidence in the reference record: computational

Summary (from the reference record of this pathway):
Note: The existence of this superpathway in poplar has been computationally predicted. A preliminary review by a curator indicates that the pathway might be relevant in poplar. Most importantly, GA12, which is derived from ent-kaurene, and many of its downstream products have been detected in Populus species [PMID 10888850, 11941469, 11867101, 19228336] and the steps of GA12 biosynthesis appear to be conserved among higher plants [PMID 16236158]. In addition, there is evidence for the transcription of a putative ent-copalyl diphosphate synthase in Populus tremula [PMID 16236158]. Nevertheless, the existence of this pathway in poplar has not been experimentally verified. For more information on the pathway please refer to the corresponding PlantCyc pathway linked to this page and please refer to the component subpathways linked to this pathway.
